Trehalose biosynthesis in Pseudorhizobium banfieldiae

Class: Glycan biosynthesis. Proteins placed by automatic annotation (unreviewed entries).

Member: alpha,alpha-trehalose-phosphate synthase (UDP-forming) (EC 2.4.1.15). Genes: otsA (NT26_4290, L0NNI4)
  D-glucose 6-phosphate + UDP-alpha-D-glucose = alpha,alpha-trehalose 6-phosphate + UDP + H(+) [RHEA:18889]
Member: trehalose-phosphatase (EC 3.1.3.12). Genes: otsB (NT26_4291, L0NLM3)
  alpha,alpha-trehalose 6-phosphate + H2O = alpha,alpha-trehalose + phosphate [RHEA:23420]
Other members. Genes: treZ (NT26_2595, L0NHH9)
